Prephenate biosynthesis in Limnobaculum zhutongyuii

Class: Metabolic intermediate biosynthesis. Proteins placed by automatic annotation (unreviewed entries).

Sub-pathway: prephenate from chorismate
Step 1 of 1: chorismate mutase (EC 5.4.99.5); prephenate dehydrogenase (EC 1.3.1.12). Genes: tyrA (EKN56_17465, A0A411WP38)
  chorismate = prephenate [RHEA:13897]
  prephenate + NAD(+) = 3-(4-hydroxyphenyl)pyruvate + CO2 + NADH [RHEA:13869]
Step 1 of 1: chorismate mutase (EC 5.4.99.5); prephenate dehydratase (EC 4.2.1.51). Genes: pheA (EKN56_17340, A0A411WP73)
  chorismate = prephenate [RHEA:13897]
  prephenate + H(+) = 3-phenylpyruvate + CO2 + H2O [RHEA:21648]
